Organism: Pan troglodytes. Proteins placed by automatic annotation (unreviewed entries).

Sub-pathway: protein N(6)-(lipoyl)lysine from lipoate
Step 2 of 2: lipoyl amidotransferase (EC 2.3.1.200). Genes: LIPT1 (H2QIE7)
  N(6)-[(R)-lipoyl]-L-lysyl-[glycine-cleavage complex H protein] + L-lysyl-[lipoyl-carrier protein] = L-lysyl-[glycine-cleavage complex H protein] + N(6)-[(R)-lipoyl]-L-lysyl-[lipoyl-carrier protein] [RHEA:16413]
  (R)-lipoyl-5'-AMP + L-lysyl-[lipoyl-carrier protein] = N(6)-[(R)-lipoyl]-L-lysyl-[lipoyl-carrier protein] + AMP + 2 H(+) [RHEA:20473]

Not placed at a step:
Other members. Genes: LIPT1 (K6ZTW1)

Pathway: protein lipoylation via exogenous pathway (protein modification) in Pan troglodytes.
